Parathyroid hormone synthesis, secretion and action - Panthera tigris altaica (Amur tiger)
KEGG pathway ptg04928
Organism: Panthera tigris altaica (Amur tiger) (Eukaryotes > Animals > Mammals > Carnivora)
Projected from a reference pathway through KEGG orthologs, so not all of it need apply to this organism.
Class: Organismal Systems > Endocrine system

Parathyroid hormone (PTH) is a key regulator of calcium and phosphorus homeostasis. The principal regulators of PTH secretion are extracellular ionized calcium (Ca2+) and 1,25-dihydroxyvitamin D (1,25(OH)2D3). Under conditions of dietary Ca restriction, a decrement in serum Ca concentration induces release of PTH from the parathyroid gland. PTH acts on bone and kidney to stimulate bone turnover, increase the circulating levels of 1,25(OH)2D3 and calcium and inhibit the reabsorption of phosphate from the glomerular filtrate. This hormone exerts its actions via binding to the PTH/PTH-related peptide receptor (PTH1R). PTH1R primarily activates two sub-types of heterotrimeric Gproteins: Gs and Gq , which in turn regulate the activity of adenylyl cyclases and phospholipase C (PLC) that control the flow of cAMP/PKA and IP/PKC signaling cascades, respectively.

## Interactions and regulation (reference wiring, genes placed by orthology)
- Key: -> activation, -| inhibition, => induced expression, =| repressed expression, --- binding, -+- dissociation, ..> indirect effect, -/- lost interaction, ... state change.
- Calcium cation -> CASR
- CASR -> GNAI3/GNAI1/GNAI2; GNAQ/GNA11
- GNAI3/GNAI1/GNAI2 -| ADCY1 group (ADCY1, ADCY2, ADCY3, ADCY4, ADCY5, ADCY6, ADCY7, ADCY8, ADCY9)
- ADCY1 group -> 3',5'-Cyclic AMP
- GNAQ/GNA11 -> PLCB2 group (PLCB2, PLCB4, PLCB1, PLCB3)
- PLCB2 group -> D-myo-Inositol 1,4,5-trisphosphate
- D-myo-Inositol 1,4,5-trisphosphate -> ITPR1/ITPR2/ITPR3
- GCM1/GCM2 => PTH
- GATA3 => PTH
- SP1 => PTH
- FGF23 -> FGFR1
- FGFR1 --- KL
- Calcitriol -> VDR
- VDR =| PTH
- MAPK3/MAPK1 -> EGR1
- EGR1 =| PTH
- the complex of FGFR1 + KL -> MAPK3/MAPK1 (indirect effect)
- MAPK3/MAPK1 -> SGK1 (phosphorylation)
- MAPK3/MAPK1 -| 102971063 [CYP27B1] (indirect effect)
- MAPK3/MAPK1 -> 102967619 [CYP24A1] (indirect effect)
- SGK1 -> WNK4 group (WNK4, WNK3, WNK1, WNK2); SLC9A3R1 (phosphorylation)
- WNK4 group -> TRPV5; OXSR1/STK39 (phosphorylation)
- OXSR1/STK39 -> SLC12A3 (phosphorylation)
- Calcium cation -> PRKCA/PRKCB/PRKCG
- PRKCA/PRKCB/PRKCG -> TRPV5; SLC9A3R1 (phosphorylation)
- SLC34A2/SLC34A1 --- SLC9A3R1
- PTH -> PTH1R
- PTH1R -> ARRB1/ARRB2; GNAQ/GNA11; GNAS; GNA12/GNA13; GNAI3/GNAI1/GNAI2
- PLCB2 group -> Diacylglycerol
- Diacylglycerol -> PRKCA/PRKCB/PRKCG
- GNA12/GNA13 -> ARHGEF1/ARHGEF11/AKAP13
- ARHGEF1/ARHGEF11/AKAP13 -> RHOA
- RHOA -> PLD1/PLD2
- GNAS -> ADCY1 group
- 3',5'-Cyclic AMP -> PRKACA/PRKACB
- PRKACA/PRKACB -> 102971063 [CYP27B1] (indirect effect)
- PRKACA/PRKACB -| 102967619 [CYP24A1]; MEF2A/MEF2C (indirect effect)
- PRKACA/PRKACB -> TRPV5; SLC9A3R1; NACA; CREB1 group (CREB1, ATF2, CREB3L2, CREB3L1, CREB3, CREB3L4, CREB3L3, ATF4, CREB5, ATF6B); RUNX2 (phosphorylation)
- PRKACA/PRKACB => NR4A2 (indirect effect)
- NR4A2 => FGF23
- RUNX2 => MMP13
- CREB1 group => TNFSF11; BCL2; CDKN1A; FOS
- ARRB1/ARRB2 -> ARAF/BRAF/RAF1
- ARAF/BRAF/RAF1 -> MAP2K1 (phosphorylation)
- MAP2K1 -> MAPK3/MAPK1 (phosphorylation)
- GNAI3/GNAI1/GNAI2 -> MMP14 group (MMP14, MMP15, MMP16, MMP24, MMP25)
- MMP14 group -> HBEGF
- HBEGF -> EGFR
- EGFR -> MAPK3/MAPK1 (indirect effect)
- PTHLH -> PTH1R
- NACA => LRP6/LRP5
- FOS --- RUNX2

## Genes
- PLD1 (102962016): phospholipase D1 [K01115; EC 3.1.4.4]
- PLD2 (102971823): phospholipase D2 [K01115; EC 3.1.4.4]
- BCL2 (102953487): BCL2, apoptosis regulator [K02161]
- PRKCA (102968590): protein kinase C alpha [K02677; EC 2.7.11.13]
- LRP6 (102968142): LDL receptor related protein 6 [K03068]
- LRP5 (102968327): LDL receptor related protein 5 [K03068]
- NACA (102970993): nascent polypeptide-associated complex subunit alpha [K03626]
- PRKACA (102948983): protein kinase cAMP-activated catalytic subunit alpha [K04345; EC 2.7.11.11]
- PRKACB (102972158): protein kinase cAMP-activated catalytic subunit beta [K04345; EC 2.7.11.11]
- GNA12 (102961052): G protein subunit alpha 12 [K04346]
- EGFR (102967370): epidermal growth factor receptor [K04361; EC 2.7.10.1]
- FGFR1 (102972346): fibroblast growth factor receptor 1 [K04362; EC 2.7.10.1]
- BRAF (102951082): B-Raf proto-oncogene, serine/threonine kinase [K04365; EC 2.7.11.1]
- RAF1 (102955852): Raf-1 proto-oncogene, serine/threonine kinase [K04366; EC 2.7.11.1]
- MAP2K1 (102969757): mitogen-activated protein kinase kinase 1 [K04368; EC 2.7.12.2]
- MAPK3 (102960964): mitogen-activated protein kinase 3 [K04371; EC 2.7.11.24]
- MAPK1 (102964841): mitogen-activated protein kinase 1 [K04371; EC 2.7.11.24]
- ATF4 (102950077): activating transcription factor 4 [K04374]
- FOS (102952769): Fos proto-oncogene, AP-1 transcription factor subunit [K04379]
- ARRB1 (102950573): arrestin beta 1 [K04439]
- ARRB2 (102970356): arrestin beta 2 [K04439]
- ATF2 (102954603): activating transcription factor 2 [K04450]
- MEF2C (102962519): myocyte enhancer factor 2C [K04454]
- RHOA (102952555): ras homolog family member A [K04513]
- PTH1R (102955050): parathyroid hormone 1 receptor [K04585]
- CASR (102954246): calcium sensing receptor [K04612]
- GNAI3 (102951159): G protein subunit alpha i3 [K04630]
- GNAI1 (102954501): G protein subunit alpha i1 [K04630]
- GNAI2 (102962946): G protein subunit alpha i2 [K04630]
- GNAS (102964541): GNAS complex locus [K04632]
- GNAQ (102954227): G protein subunit alpha q [K04634]
- GNA11 (107181018): G protein subunit alpha 11 [K04635]
- GNA13 (102964498): G protein subunit alpha 13 [K04639]
- SP1 (102955984): Sp1 transcription factor [K04684]
- ITPR1 (102963245): inositol 1,4,5-trisphosphate receptor type 1 [K04958]
- ITPR2 (102971840): inositol 1,4,5-trisphosphate receptor type 2 [K04959]
- ITPR3 (102967639): inositol 1,4,5-trisphosphate receptor type 3 [K04960]
- TRPV5 (102972020): transient receptor potential cation channel subfamily V member 5 [K04974]
- PTH (102963564): parathyroid hormone [K05261]
- TNFSF11 (102954463): tumor necrosis factor superfamily member 11 [K05473]
- PLCB2 (102959485): phospholipase C beta 2 [K05858; EC 3.1.4.11]
- PLCB4 (102960646): phospholipase C beta 4 [K05858; EC 3.1.4.11]
- PLCB1 (102961121): phospholipase C beta 1 [K05858; EC 3.1.4.11]
- PLCB3 (102961437): phospholipase C beta 3 [K05858; EC 3.1.4.11]
- CREB1 (102971333): cAMP responsive element binding protein 1 [K05870]
- CDKN1A (102964051): cyclin dependent kinase inhibitor 1A [K06625]
- 102967619: 1,25-dihydroxyvitamin D(3) 24-hydroxylase, mitochondrial [K07436; EC 1.14.15.16]
- 102971063: 25-hydroxyvitamin D-1 alpha hydroxylase, mitochondrial [K07438; EC 1.14.15.18]
- MMP14 (102953674): matrix metallopeptidase 14 [K07763; EC 3.4.24.80]
- MMP13 (102969710): matrix metallopeptidase 13 [K07994; EC 3.4.24.-]
- MMP15 (102963681): matrix metallopeptidase 15 [K07995; EC 3.4.24.-]
- MMP16 (102972474): matrix metallopeptidase 16 [K07996; EC 3.4.24.-]
- MMP24 (102969889): matrix metallopeptidase 24 [K08002; EC 3.4.24.-]
- MMP25 (107181240): matrix metallopeptidase 25 [K08003; EC 3.4.24.-]
- ADCY1 (102961712): adenylate cyclase 1 [K08041; EC 4.6.1.1]
- ADCY2 (102949732): adenylate cyclase 2 [K08042; EC 4.6.1.1]
- ADCY3 (102952000): adenylate cyclase 3 [K08043; EC 4.6.1.1]
- ADCY4 (102965866): adenylate cyclase 4 [K08044; EC 4.6.1.1]
- ADCY5 (102969833): adenylate cyclase 5 [K08045; EC 4.6.1.1]
- ADCY6 (102949044): adenylate cyclase 6 [K08046; EC 4.6.1.1]
- ADCY7 (102972917): adenylate cyclase 7 [K08047; EC 4.6.1.1]
- ADCY8 (102948581): adenylate cyclase 8 [K08048; EC 4.6.1.1]
- ADCY9 (102969003): adenylate cyclase 9 [K08049; EC 4.6.1.1]
- HBEGF (102950862): heparin binding EGF like growth factor [K08523]
- RXRB (102952674): retinoid X receptor beta [K08525]
- RXRG (102969338): retinoid X receptor gamma [K08526]
- VDR (102967814): vitamin D (1,25- dihydroxyvitamin D3) receptor [K08539]
- NR4A2 (102958805): nuclear receptor subfamily 4 group A member 2 [K08558]
- OXSR1 (102951768): oxidative stress responsive 1 [K08835; EC 2.7.11.1]
- STK39 (102966604): serine/threonine kinase 39 [K08835; EC 2.7.11.1]
- ARAF (102956086): A-Raf proto-oncogene, serine/threonine kinase [K08845; EC 2.7.11.1]
- WNK4 (102950488): WNK lysine deficient protein kinase 4 [K08867; EC 2.7.11.1]
- WNK3 (102951592): WNK lysine deficient protein kinase 3 [K08867; EC 2.7.11.1]
- WNK1 (102952582): WNK lysine deficient protein kinase 1 [K08867; EC 2.7.11.1]
- WNK2 (102953083): WNK lysine deficient protein kinase 2 [K08867; EC 2.7.11.1]
- CREB5 (102972337): cAMP responsive element binding protein 5 [K09047]
- CREB3L2 (102949496): cAMP responsive element binding protein 3 like 2 [K09048]
- CREB3L1 (102949885): cAMP responsive element binding protein 3 like 1 [K09048]
- CREB3 (102950730): cAMP responsive element binding protein 3 [K09048]
- CREB3L4 (102954009): cAMP responsive element binding protein 3 like 4 [K09048]
- CREB3L3 (102956516): cAMP responsive element binding protein 3 like 3 [K09048]
- ATF6B (102965640): activating transcription factor 6 beta [K09049]
- EGR1 (102969237): early growth response 1 [K09203]
- MEF2A (102966998): myocyte enhancer factor 2A [K09260]
- RUNX2 (102956197): runt related transcription factor 2 [K09278]
- ARHGEF1 (102956204): Rho guanine nucleotide exchange factor 1 [K12330]
- ARHGEF11 (102962367): Rho guanine nucleotide exchange factor 11 [K12331]
- PDE4A (102952909): phosphodiesterase 4A [K13293; EC 3.1.4.53]
- PDE4B (102957916): phosphodiesterase 4B [K13293; EC 3.1.4.53]
- PDE4C (102958950): phosphodiesterase 4C [K13293; EC 3.1.4.53]
- PDE4D (102964227): phosphodiesterase 4D [K13293; EC 3.1.4.53]
- 107180324: cAMP-specific 3',5'-cyclic phosphodiesterase 4B-like [K13293; EC 3.1.4.53]
- SGK1 (102966723): serum/glucocorticoid regulated kinase 1 [K13302; EC 2.7.11.1]
- SLC9A3R1 (102964746): SLC9A3 regulator 1 [K13365]
- SLC12A3 (102962175): solute carrier family 12 (sodium/chloride transporter), member 3 [K14426]
- SLC34A2 (102956499): solute carrier family 34 member 2 [K14683]
- SLC34A1 (102968675): solute carrier family 34 member 1 [K14683]
- KL (102965953): klotho [K14756; EC 3.2.1.31]
- AKAP13 (102969924): A-kinase anchoring protein 13 [K16529]
- GATA3 (102954076): GATA binding protein 3 [K17895]
- PRKCB (102952814): protein kinase C beta [K19662; EC 2.7.11.13]
- PRKCG (102956490): protein kinase C gamma [K19663; EC 2.7.11.13]
- GCM1 (102960125): glial cells missing homolog 1 [K21598]
- GCM2 (102971431): glial cells missing homolog 2 [K21598]
- FGF23 (102958480): fibroblast growth factor 23 [K22428]
- PTHLH (102972982): parathyroid hormone like hormone [K22608]
